Organism: Xanthomarina maritima. Proteins placed by automatic annotation (unreviewed entries).

Sub-pathway: D-alanine from L-alanine
Step 1 of 1: alanine racemase (EC 5.1.1.1). Genes: alr (FVF61_00695, A0A5D0GPD7)
  L-alanine = D-alanine [RHEA:20249]

Pathway: D-alanine biosynthesis (amino-acid biosynthesis) in Xanthomarina maritima.
